RNA polymerase - Corynebacterium ulcerans 809
KEGG pathway cuc03020
Organism: Corynebacterium ulcerans 809 (Prokaryotes > Bacteria > Actinomycetota > Corynebacterium)
Derived from the reference map by orthology, which does not show that the pathway is active here.
Class: Genetic Information Processing > Transcription

## Genes
  rpoB (CULC809_00366): DNA-directed RNA polymerase beta subunit [K03043; EC 2.7.7.6]
  rpoC (CULC809_00367): DNA-directed RNA polymerase beta' subunit [K03046; EC 2.7.7.6]
  rpoA (CULC809_00440): DNA-directed RNA polymerase alpha subunit [K03040; EC 2.7.7.6]
  rpoZ (CULC809_01226): DNA-directed RNA polymerase omega subunit [K03060; EC 2.7.7.6]
